Pentose phosphate pathway in Stieleria bergensis

Class: Carbohydrate degradation. Proteins placed by automatic annotation (unreviewed entries).

Sub-pathway: D-glyceraldehyde 3-phosphate and beta-D-fructose 6-phosphate from D-ribose 5-phosphate and D-xylulose 5-phosphate (non-oxidative stage)
Step 2 of 3: transaldolase (EC 2.2.1.2). Genes: tal (SV7mr_00030, A0A517SN24)
  D-sedoheptulose 7-phosphate + D-glyceraldehyde 3-phosphate = D-erythrose 4-phosphate + beta-D-fructose 6-phosphate [RHEA:17053]

Sub-pathway: D-ribulose 5-phosphate from D-glucose 6-phosphate (oxidative stage)
Step 1 of 3: glucose-6-phosphate dehydrogenase (NADP(+)) (EC 1.1.1.49); glucose-6-phosphate dehydrogenase [NAD(P)(+)] (EC 1.1.1.363). Genes: zwf (SV7mr_34640, A0A517SXR4)
  D-glucose 6-phosphate + NADP(+) = 6-phospho-D-glucono-1,5-lactone + NADPH + H(+) [RHEA:15841]
Step 2 of 3: 6-phosphogluconolactonase (EC 3.1.1.31). Genes: pgl_3 (SV7mr_41710, A0A517SZX1)
  6-phospho-D-glucono-1,5-lactone + H2O = 6-phospho-D-gluconate + H(+) [RHEA:12556]
Step 3 of 3: phosphogluconate dehydrogenase (NADP(+)-dependent, decarboxylating) (EC 1.1.1.44). Genes: gndA (SV7mr_28250, A0A517SVZ5)
  6-phospho-D-gluconate + NADP(+) = D-ribulose 5-phosphate + CO2 + NADPH [RHEA:10116]
